# Protein export - Fructilactobacillus vespulae
KEGG pathway fvs03060
Organism: Fructilactobacillus vespulae (Prokaryotes > Bacteria > Bacilli > Fructilactobacillus)
Projected from a reference pathway through KEGG orthologs, so not all of it need apply to this organism.
Only part of this genome's gene assignments is listed here.
Class: Genetic Information Processing > Folding, sorting and degradation

Genes
  ffs (R4B61_07180): signal recognition particle 4.5S RNA [K01983]
  secA (R4B61_07020): preprotein translocase subunit SecA [K03070; EC 7.4.2.8]
  secE (R4B61_07315): preprotein translocase subunit SecE [K03073]
  secG (R4B61_06885): preprotein translocase subunit SecG [K03075]
  secY (R4B61_03865): preprotein translocase subunit SecY [K03076]
  lepB (R4B61_02330): signal peptidase I [K03100; EC 3.4.21.89]
  lspA (R4B61_05695): signal peptidase II [K03101; EC 3.4.23.36]
  ffh (R4B61_05565): signal recognition particle subunit SRP54 [K03106; EC 3.6.5.4]
  ftsY (R4B61_05555): fused signal recognition particle receptor [K03110]
  yajC (R4B61_04850): preprotein translocase subunit YajC [K03210]
  yidC (R4B61_02295): YidC/Oxa1 family membrane protein insertase [K03217]
  yidC (R4B61_05315): YidC/Oxa1 family membrane protein insertase [K03217]
